UDP-N-acetyl-alpha-D-glucosamine biosynthesis in Polarella glacialis

Class: Nucleotide-sugar biosynthesis. Proteins placed by automatic annotation (unreviewed entries).

Sub-pathway: N-acetyl-alpha-D-glucosamine 1-phosphate from alpha-D-glucosamine 6-phosphate (route I)
Step 1 of 2: glucosamine-phosphate N-acetyltransferase (EC 2.3.1.4). Genes: PGLA1383_LOCUS22115 (A0A813EY13)
  D-glucosamine 6-phosphate + acetyl-CoA = N-acetyl-D-glucosamine 6-phosphate + CoA + H(+) [RHEA:10292]

Not placed at a step:
Other members. Genes: PGLA1383_LOCUS41818 (A0A813GD14), PGLA1383_LOCUS25195 (A0A813I7N2)
